MapMan bin: Carbohydrate metabolism > nucleotide sugar biosynthesis > UDP-N-acetylglucosamine biosynthesis > de novo biosynthesis > glutamine:fructose-6-phosphate amidotransferase
Species: Arabidopsis thaliana
Database: MapMan bin assignment (MapMan store resource 532)
Identifier: 3.13.9.1.1
Parent bin: Carbohydrate metabolism > nucleotide sugar biosynthesis > UDP-N-acetylglucosamine biosynthesis > de novo biosynthesis

Genes assigned to this bin (1):
- GFAT (putative glucosamine-fructose-6-phosphate aminotransferase)
